Organism: Punica granatum
Source: MapMan bin assignment (PLAZA 5.0)

Genes assigned to this bin (3):
- PGR044G2628
- PGR109G0004
- PGR142G3975

MapMan bin: Protein biosynthesis > ribosome biogenesis > large ribosomal subunit (LSU) > LSU proteome > component RPP3
Identifier: 17.1.2.1.48
Parent bin: Protein biosynthesis > ribosome biogenesis > large ribosomal subunit (LSU) > LSU proteome
